Organism: Actinomyces marmotae. Proteins placed by automatic annotation (unreviewed entries).

Member: ribonucleoside-diphosphate reductase (EC 1.17.4.1). Genes: nrdF (HPC72_09575, A0A6M8B1C6), nrdE (HPC72_09610, A0A6M8BAD4)
  a 2'-deoxyribonucleoside 5'-diphosphate + [thioredoxin]-disulfide + H2O = a ribonucleoside 5'-diphosphate + [thioredoxin]-dithiol [RHEA:23252]

Pathway: DNA replication (genetic information processing) in Actinomyces marmotae.
